MapMan bin: RNA biosynthesis > RNA polymerase I-dependent transcription > TFIf basal transcription factor heterodimer
Species: Actinidia chinensis
Database: MapMan bin assignment (PLAZA 5.0)
Identifier: 15.2.5
Parent bin: RNA biosynthesis > RNA polymerase I-dependent transcription
Child terms with annotated genes: RNA biosynthesis > RNA polymerase I-dependent transcription > TFIf basal transcription factor heterodimer > large subunit (2)

RNA biosynthesis > RNA polymerase I-dependent transcription > TFIf basal transcription factor heterodimer > large subunit (2):
Actinidia21779, Actinidia32167
